EMBL GEMs Dolichospermum circinale AWQC310F: Transport, Outer Membrane Porin
Organism: Dolichospermum circinale AWQC310F
40 reactions and 1 gene.
The model file names no subsystems; reactions are grouped by the subsystem or pathway that their identifiers have in BiGG, VMH, KEGG or MetaCyc, so a group may be only a fragment of its pathway.

reaction | equation | compartment | EC | gene rule | PMID
3 hydroxyphenylacetic acid transport via diffusion extracellular to periplasm | 3 Hydroxyphenylacetic acid [extracellular space] ⇌ 3 Hydroxyphenylacetic acid [periplasm] | several | - | WP_028084391.1 | -
D-alanyl-D-alanine (DalaDala) transport via diffusion (extracellular to periplasm) | D-Alanyl-D-alanine [extracellular space] ⇌ D-Alanyl-D-alanine [periplasm] | several | - | - | -
L-alanine transport via diffusion (extracellular to periplasm) | L-Alanine [extracellular space] ⇌ L-Alanine [periplasm] | several | - | - | -
GlcNAc-anhMurNAc transport via diffusion (extracellular to periplasm) | N-Acetyl-D-glucosamine(anhydrous)N-Acetylmuramic acid [extracellular space] ⇌ N-Acetyl-D-glucosamine(anhydrous)N-Acetylmuramic acid [periplasm] | several | - | - | -
L-arginine transport via diffusion (extracellular to periplasm) | L-Arginine [extracellular space] ⇌ L-Arginine [periplasm] | several | - | - | -
L-aspartate transport via diffusion (extracellular to periplasm) | L-Aspartate [extracellular space] ⇌ L-Aspartate [periplasm] | several | - | - | -
Chloride (Cl-1) transport via diffusion (extracellular to periplasm) | Chloride [extracellular space] ⇌ Chloride [periplasm] | several | - | - | -
Copper (Cu+2) transport via diffusion (extracellular to periplasm) | Cu2+ [extracellular space] ⇌ Cu2+ [periplasm] | several | - | - | -
D-Alanine transport via diffusion (extracellular to periplasm) | D-Alanine [extracellular space] ⇌ D-Alanine [periplasm] | several | - | - | -
D-arabinose transport via diffusion (extracellular to periplasm) | D Arabinose [extracellular space] ⇌ D Arabinose [periplasm] | several | - | WP_028084391.1 | -
D-serine transport via diffusion (extracellular to periplasm) | D-Serine [extracellular space] ⇌ D-Serine [periplasm] | several | - | - | -
Ethanesulfonate transport via diffusion (extracellular to periplasm) | Ethanesulfonate [extracellular space] ⇌ Ethanesulfonate [periplasm] | several | - | - | -
Iron (III) transport via diffusion (extracellular to periplasm) | Fe3+ [extracellular space] ⇌ Fe3+ [periplasm] | several | - | - | -
D-glucose 1-phosphate transport via diffusion | D-Glucose 1-phosphate [extracellular space] ⇌ D-Glucose 1-phosphate [periplasm] | several | - | - | -
D-galactose 1-phosphate transport via diffusion (extracellular to periplasm) | Alpha-D-Galactose 1-phosphate [extracellular space] ⇌ Alpha-D-Galactose 1-phosphate [periplasm] | several | - | - | -
D-glucuronat transport via diffusion (extracellular to periplasm) | D-Glucuronate [extracellular space] ⇌ D-Glucuronate [periplasm] | several | - | - | -
L-glutamine transport via diffusion (extracellular to periplasm) | L-Glutamine [extracellular space] ⇌ L-Glutamine [periplasm] | several | - | - | -
Glycine transport via diffusion (extracellular to periplasm) | Glycine [extracellular space] ⇌ Glycine [periplasm] | several | - | - | -
Glutathione transport via diffusion (extracellular to periplasm) | Reduced glutathione [extracellular space] ⇌ Reduced glutathione [periplasm] | several | - | - | -
H2O transport via diffusion (extracellular to periplasm) | H2O [extracellular space] ⇌ H2O [periplasm] | several | - | none (spontaneous) | -
H2s transport via diffusion (extracellular to periplasm) | Hydrogen sulfide [extracellular space] ⇌ Hydrogen sulfide [periplasm] | several | - | - | -
L-histidine transport via diffusion (extracellular to periplasm) | L-Histidine [extracellular space] ⇌ L-Histidine [periplasm] | several | - | - | -
L-isoleucine transport via diffusion (extracellular to periplasm) | L-Isoleucine [extracellular space] ⇌ L-Isoleucine [periplasm] | several | - | - | -
Isethionate transport via diffusion (extracellular to periplasm) | Isethionic acid [extracellular space] ⇌ Isethionic acid [periplasm] | several | - | - | -
L-leucine transport via diffusion (extracellular to periplasm) | L-Leucine [extracellular space] ⇌ L-Leucine [periplasm] | several | - | - | -
Manganese (Mn+2) transport via diffusion (extracellular to periplasm) | Mn2+ [extracellular space] ⇌ Mn2+ [periplasm] | several | - | - | -
Methanesulfonate transport via diffusion (extracellular to periplasm) | Methanesulfonate [extracellular space] ⇌ Methanesulfonate [periplasm] | several | - | - | -
Ammonia transport via diffusion (extracellular to periplasm) | Ammonium [extracellular space] ⇌ Ammonium [periplasm] | several | - | none (spontaneous) | -
L-proline transport via diffusion (extracellular to periplasm) | L-Proline [extracellular space] ⇌ L-Proline [periplasm] | several | - | - | -
Putrescine transport via diffusion (extracellular to periplasm) | Putrescine [extracellular space] ⇌ Putrescine [periplasm] | several | - | - | -
Pyridoxamine transport via diffusion (extracellular) | Pyridoxamine [extracellular space] ⇌ Pyridoxamine [periplasm] | several | - | - | -
Raffinose transport transport via diffusion extracellular to periplasm | Raffinose [extracellular space] ⇌ Raffinose [periplasm] | several | - | WP_028084391.1 | -
L-serine transport via diffusion (extracellular to periplasm) | L-Serine [extracellular space] ⇌ L-Serine [periplasm] | several | - | - | -
Sulfate transport via diffusion (extracellular to periplasm) | Sulfate [extracellular space] ⇌ Sulfate [periplasm] | several | - | - | -
D-tartrate transport via diffusion (extracellular to periplasm) | D-tartrate [extracellular space] ⇌ D-tartrate [periplasm] | several | - | - | -
Taurine transport via diffusion (extracellular to periplasm) | Taurine [extracellular space] ⇌ Taurine [periplasm] | several | - | - | -
L-tyrosine transport via diffusion (extracellular to periplasm) | L-Tyrosine [extracellular space] ⇌ L-Tyrosine [periplasm] | several | - | - | -
Urea transport via diffusion (extracellular to periplasm) | Urea [extracellular space] ⇌ Urea [periplasm] | several | - | - | -
L-valine transport via diffusion (extracellular to periplasm) | L-Valine [extracellular space] ⇌ L-Valine [periplasm] | several | - | - | -
Zinc (Zn+2) transport via diffusion (extracellular to periplasm) | Zinc [extracellular space] ⇌ Zinc [periplasm] | several | - | - | -